A KEGG organism pathway
Organism: Thermaerobacillus caldiproteolyticus (Prokaryotes > Bacteria > Bacilli > Thermaerobacillus)
The steps and any description are KEGG's general ones. This genome's genes are matched to them by orthology.

Reactions:
L-Selenocysteine => L-Alanine + Hydrogen selenide. L-Selenocysteine + Reduced acceptor <=> Hydrogen selenide + L-Alanine + Acceptor (R03599, EC 4.4.1.16). Catalysed by cysteine desulfurase / selenocysteine lyase: ISX45_13360.
Selenate => Adenylyl selenate. ATP + Selenate <=> Diphosphate + Adenylyl selenate (R04929, EC 2.7.7.4). Catalysed by sulfate adenylyltransferase: sat (ISX45_18085).
Se-Methyl-L-selenocysteine => Methaneselenol. Se-Methyl-L-selenocysteine + H2O <=> Pyruvate + Ammonia + Methaneselenol (R09366, EC 4.4.1.1). Catalysed by cystathionine gamma-lyase: ISX45_16750.
L-Selenocysteine => L-Selenocystathionine. O-Phosphorylhomoserine + L-Selenocysteine <=> L-Selenocystathionine + Orthophosphate (R04944, EC 2.5.1.48). Catalysed by cystathionine gamma-synthase: ISX45_01830.
L-Selenocystathionine => Selenohomocysteine. L-Selenocystathionine + H2O <=> Selenohomocysteine + Ammonia + Pyruvate (R04941, EC 4.4.1.13). Catalysed by cysteine-S-conjugate beta-lyase: metC (ISX45_01835); cysteine-S-conjugate beta-lyase: ISX45_13075.
Selenohomocysteine => L-Selenomethionine. Selenohomocysteine + 5-Methyltetrahydropteroyltri-L-glutamate <=> L-Selenomethionine + Tetrahydropteroyltri-L-glutamate (R09365, EC 2.1.1.13, 2.1.1.14). Catalysed by 5-methyltetrahydrofolate--homocysteine methyltransferase: metH (ISX45_01340); 5-methyltetrahydropteroyltriglutamate--homocysteine methyltransferase: metE (ISX45_07880); methionine synthase / methylenetetrahydrofolate reductase (NADH): ISX45_01345.
L-Selenomethionine => Methaneselenol. L-Selenomethionine + H2O <=> Methaneselenol + Ammonia + 2-Oxobutanoate (R04770, EC 4.4.1.1, 4.4.1.11). Catalysed by cystathionine gamma-lyase: ISX45_16750; methionine-gamma-lyase: megL (ISX45_08325).
L-Selenomethionine => Selenomethionyl-tRNA(Met). ATP + L-Selenomethionine + tRNA(Met) <=> AMP + Diphosphate + Selenomethionyl-tRNA(Met) (R04773, EC 6.1.1.10). Catalysed by methionyl-tRNA synthetase: metG (ISX45_15860).
L-Selenocysteine => L-Selenocystathionine. O-Succinyl-L-homoserine + L-Selenocysteine <=> L-Selenocystathionine + Succinate (R04946, EC 2.5.1.48). Catalysed by cystathionine gamma-synthase: ISX45_01830.
Selenite => Hydrogen selenide. Hydrogen selenide + 3 NADP+ + 3 H2O <=> Selenite + 3 NADPH + 5 H+ (R03596, EC 1.8.1.9). Catalysed by thioredoxin reductase (NADPH): ISX45_07285, ISX45_13505, trxB (ISX45_13795).
Methylselenic acid => Methaneselenol. 2 NADPH + 2 H+ + Methylselenic acid <=> 2 NADP+ + 2 H2O + Methaneselenol (R09372, EC 1.8.1.9). Catalysed by thioredoxin reductase (NADPH): ISX45_07285, ISX45_13505, trxB.

The pathway described above: Selenocompound metabolism - Thermaerobacillus caldiproteolyticus
KEGG pathway acai00450
Class: Metabolism > Metabolism of other amino acids
